Organism: Komagataeibacter sucrofermentans. Proteins placed by automatic annotation (unreviewed entries).

Sub-pathway: sn-glycerol 3-phosphate from glycerol
Step 1 of 1: glycerol kinase (EC 2.7.1.30). Genes: glpK (CFR77_01495, A0A318QTF2), glpK (CFR77_03585, A0A318QYS5)
  glycerol + ATP = sn-glycerol 3-phosphate + ADP + H(+) [RHEA:21644]

Pathway: glycerol degradation via glycerol kinase pathway (polyol metabolism) in Komagataeibacter sucrofermentans.
